Organism: Arabidopsis thaliana
Source: MapMan bin assignment (PLAZA 5.0)

Factor (2):
AT2G40770, AT3G54460

Factor (1):
RGD3

Factor (3):
CHR24, CHR8, SWI2

MapMan bin: Chromatin organisation > nucleosome remodeling > other chromatin remodeling activities > SSO1653-like group
Identifier: 12.4.8.2
Parent bin: Chromatin organisation > nucleosome remodeling > other chromatin remodeling activities
Child terms with annotated genes: Chromatin organisation > nucleosome remodeling > other chromatin remodeling activities > SSO1653-like group > chromatin remodeling factor (SHPRH) (2); Chromatin organisation > nucleosome remodeling > other chromatin remodeling activities > SSO1653-like group > chromatin remodeling factor (Mot1) (1); Chromatin organisation > nucleosome remodeling > other chromatin remodeling activities > SSO1653-like group > chromatin remodeling factor (ERCC6) (3)
